Shigellosis - Pectobacterium punjabense
KEGG pathway ppuj05131
Organism: Pectobacterium punjabense (Prokaryotes > Bacteria > Enterobacteria > Pectobacterium)
The steps and any description are KEGG's general ones. This genome's genes are matched to them by orthology.
Class: Human Diseases > Infectious disease: bacterial

[Genes]
E2566_13370: flagellin FliC [K02406]
E2566_13705: flagellin [K02406]
